Reactions with no subsystem in Bacteroides massiliensis B84634
Subsystem of AGORA2 Bacteroides massiliensis B84634, a genome-scale metabolic model of Bacteroides massiliensis B84634, version 2.01. It holds 11 reactions and 2 genes.

- ADP [cytosol] + 4 H+ [periplasm] + phosphate [cytosol] => ATP [cytosol] + H2O [cytosol] + 3 H+ [cytosol]. ATP synthase (four protons for one ATP), periplasmatic, no gene assigned.
- 2 H+ [cytosol] + 0.5 O2 [cytosol] + Ubiquinol-8 [cytosol] => H2O [cytosol] + 2 H+ [periplasm] + Ubiquinone-8 [cytosol]. cytochrome oxidase bd (ubiquinol-8: 2 protons), periplasmatic, no gene assigned.
- H+ + NADH + Riboflavin => NAD+ + Reduced riboflavin in the cytosol. flavin reductase (NAD) (EC 1.5.1.36, 1.5.1.41), encoded by g.29559.CDS.2111.
- Reduced ferredoxin => Oxidized ferredoxin + Hydrogen in the cytosol. hydrogen:ferredoxin oxidoreductase (EC 1.12.7.2), no gene assigned.
- Hydrogen [cytosol] + 2 H+ [cytosol] + Ubiquinone-8 [cytosol] => 2 H+ [periplasm] + Ubiquinol-8 [cytosol]. hydrogenase (ubiquinone-8: 2 protons), periplasmatic, no gene assigned.
- H+ + NADH + Ubiquinone-8 => NAD+ + Ubiquinol-8 in the cytosol. NADH dehydrogenase (ubiquinone-8 ) (EC 1.6.5.3), encoded by g.29559.CDS.1088.
- 4.5 H+ [cytosol] + NADH [cytosol] + Ubiquinone-8 [cytosol] => 3.5 H+ [periplasm] + NAD+ [cytosol] + Ubiquinol-8 [cytosol]. NADH dehydrogenase (ubiquinone-8 & 3.5 protons), periplasmatic, no gene assigned.
- 2-Demethylmenaquinone 8 + H+ + NADH => 2-Demethylmenaquinol 8 + NAD+ in the cytosol. NADH dehydrogenase (demethylmenaquinone-8 & 0 protons) (EC 1.6.5.3), encoded by g.29559.CDS.1088.
- 2 H+ [cytosol] + Menaquinol 8 [cytosol] + 0.5 O2 [cytosol] => H2O [cytosol] + 2 H+ [periplasm] + Menaquinone 8 [cytosol]. cytochrome oxidase bd (menaquinol-8: 2 protons), periplasmatic, no gene assigned.
- H+ + Menaquinone 8 + NADH => Menaquinol 8 + NAD+ in the cytosol. NADH dehydrogenase (menaquinone-8 & 0 protons) (EC 1.6.5.3), encoded by g.29559.CDS.1088.
- 0.0030965 10-Formyltetrahydrofolate + 0.0030965 2-Demethylmenaquinone 8 + 0.0030965 5-Methyltetrahydrofolate + 0.0030965 acyl carrier protein + 0.025011 Peptidoglycan polymer (n subunits) + 0.0030965 Adenosylcobalamin + 0.42793 L-alanine + 0.0030965 S-Adenosyl-L-methionine + 0.2467 L-arginine + 0.20083 L-asparagine + 0.20083 L-aspartate + 40.1102 ATP + 0.0030965 calcium(2+) + 0.0030965 Chloride + 0.010648 cardiolipin (tetraoctadecanoyl, n-C18:0) + 0.010648 cardiolipin (14-methyl-hexadecanoyl, anteiso-C17) + 0.010648 cardiolipin (15-methyl-hexadecanoyl, iso-C17) + 0.0030965 CoA + 0.0030965 Co2+ + 0.025011 core oligosaccharide lipid A + 0.084104 CTP + 0.0030965 Cu2+ + 0.076146 L-cysteine + 0.018363 dATP + 0.013681 dCTP + 0.013681 dGTP + DNA replication + 0.02504 dTDP-L-rhamnose + 0.018363 dTTP + 0.0030965 FAD + 0.0030965 Fe2+ + 0.0030965 Fe3+ + 0.21909 L-glutamine + 0.21909 L-glutamate + 0.50987 Glycine + 0.0030965 Reduced glutathione + 0.13541 GTP + 35.5403 H2O + 0.079264 L-histidine + 0.2418 L-isoleucine + 0.0030965 potassium + 0.02504 KDO(2)-lipid IV(A) with laurate + 0.37539 L-leucine + 0.28544 L-lysine + 0.1278 L-methionine + 0.0030965 magnesium + 0.0030965 Mn2+ + 0.0030965 Menaquinone 8 + 0.0030965 NAD+ + 0.0030965 NADP+ + 0.010648 phosphatidylethanolamine (dioctadecanoyl, n-C18:0) + 0.010648 Phosphatidylethanolamine (14-methyl-hexadecanoyl, anteiso-C17) + 0.010648 Phosphatidylethanolamine (15-methyl-hexadecanoyl, iso-C17) + 0.010648 Phosphatidylglycerol (dioctadecanoyl, n-C18:0) + 0.010648 Phosphatidylglycerol (14-methyl-hexadecanoyl, anteiso-C17) + 0.010648 Phosphatidylglycerol (15-methyl-hexadecanoyl, iso-C17) + 0.15452 L-phenylalanine + 0.0030965 Protoheme + 0.18435 L-proline + Protein biosynthesis + 0.0030965 Putrescine + 0.0030965 Pyridoxal 5-phosphate + 0.0030965 Ubiquinone-8 + 0.0030965 Riboflavin + RNA transcription + 0.17946 L-serine + 0.0030965 Siroheme + 0.0030965 sulfate + 0.0030965 Spermidine + 0.0030965 5,6,7,8-Tetrahydrofolate + 0.0030965 Thiamine diphosphate + 0.21107 L-threonine + 0.047202 L-tryptophan + 0.12068 L-tyrosine + 0.025011 Undecaprenyl diphosphate + 0.090832 UTP + 0.35223 L-valine + 0.0030965 Zinc => 0.025011 Peptidoglycan polymer (n-1 subunits) + 40 ADP + 0.0030965 apoprotein + Produced biomass + 0.0030965 Cobinamide + 0.0030965 5,6-Dimethylbenzimidazole + 40 H+ + 39.9969 phosphate + 0.48461 Diphosphate in the cytosol. biomass293, no gene assigned.

Genes: g.29559.CDS.2111, g.29559.CDS.1088